Organism: Spirodela polyrhiza
Source: MapMan bin assignment (MapMan store resource 545)

Subgroup 1 (2):
spipo14g0052300, spipo1g0122200

Subgroup 2 (2):
spipo0g0047700, spipo8g0032800

MapMan bin: Protein biosynthesis > translation initiation > Pre-Initiation Complex (PIC) module > eIF1 PIC assembly factor activity
Identifier: 17.3.1.1
Parent bin: Protein biosynthesis > translation initiation > Pre-Initiation Complex (PIC) module
Child terms with annotated genes: Protein biosynthesis > translation initiation > Pre-Initiation Complex (PIC) module > eIF1 PIC assembly factor activity > assembly factor (eIF1) (2); Protein biosynthesis > translation initiation > Pre-Initiation Complex (PIC) module > eIF1 PIC assembly factor activity > assembly factor (eIF1A) (2)
